ammonia assimilation cycle II

Organism: Olea europaea var. sylvestris
Source: Oeuropaea_sylvestrisCyc enzyme list, placed on PMN pathways by enzyme name (computationally predicted pathway/genome database)

Reactions in order:
1. ammonium + L-glutamate + ATP => H+ + L-glutamine + ADP + phosphate (EC 6.3.1.2; GLUTAMINESYN-RXN)
   enzyme: glutamine synthetase, encoded by Oeu046613.1, Oeu030300.1, Oeu061752.1, Oeu023653.1, Oeu060832.1, Oeu001530.1, Oeu037666.3, Oeu049912.1, Oeu041475.1, Oeu012495.1, Oeu011269.1
2. 2-oxoglutarate + L-glutamine + 2 reduced ferredoxin [iron-sulfur] cluster + 2 H+ => 2 L-glutamate + 2 oxidized ferredoxin [iron-sulfur] cluster (EC 1.4.7.1; GLUTAMATE-SYNTHASE-FERREDOXIN-RXN)
   enzyme: glutamate dehydrogenase (ferredoxin), encoded by Oeu022964.1, Oeu003178.1, Oeu063779.1, Oeu057791.1, Oeu045857.1

Genes (16): Oeu046613.1, Oeu030300.1, Oeu061752.1, Oeu023653.1, Oeu060832.1, Oeu001530.1, Oeu037666.3, Oeu049912.1, Oeu041475.1, Oeu012495.1, Oeu011269.1, Oeu022964.1, Oeu003178.1, Oeu063779.1, Oeu057791.1, Oeu045857.1

Identifier: PWY-6964
Synonyms: GS/GOGAT pathway
Pathway class: Ammonia Assimilation
Part of: superpathway of ammonia assimilation (plants)
Evidence in the reference record: computational

Summary (from the reference record of this pathway):
The primary nitrogen assimilation routes in photosynthetic eukaryotes and prokaryotes are nitrogen fixation, nitrate assimilation, and ammonia assimilation. Ammonia is liberated by photorespiration, protein and amino acid metabolism, and the breakdown of nitrogen transport compounds. The rate of ammonia generation during photorespiration is about 10 times the rate of nitrate assimilation. The ammonia released from photorespiration is immediately re-assimilated via the ammonia assimilation cycle. The net result of this cycle is the conversion of one molecule of ammonia to one molecule of glutamate at the expense of one ATP molecule. The pathway includes two steps catalyzed by glutamine synthetase (GS) and glutamate synthase (also known as glutamine oxoglutarate aminotansferase or GOGAT), and thus is often referred to as the GS/GOGAT pathway. Two types of GOGAT are known in photosynthetic organisms - NADH-dependent, and ferredoxin-dependent. NADH-GOGAT is found in the nucleus of vascular plants, fungi, and diatoms (see ammonia assimilation cycle I). The ferredoxin-dependent enzyme is only found in Cyanobacteria and photosynthetic eukaryotes (this pathway). An NADPH-dependent version of GOGAT is found in non-photosynthetic bacteria and archaea (see ammonia assimilation cycle III).
